Organism: Streptomyces bathyalis. Proteins placed by automatic annotation (unreviewed entries).

Sub-pathway: L-kynurenine from L-tryptophan
Step 1 of 2: tryptophan 2,3-dioxygenase (EC 1.13.11.11). Genes: kynA (G4Z16_17530, A0A7T1T7Q7)
  L-tryptophan + O2 = N-formyl-L-kynurenine [RHEA:24536]

Pathway: L-tryptophan degradation via kynurenine pathway (amino-acid degradation) in Streptomyces bathyalis.
